GIP and GLP-1 function by tissue
Organism: Sus scrofa. WikiPathways WP5509.
This pathway was inferred from Homo sapiens pathway WP5509.gpml (WP5509_r140915) with a 100.0% conversion rate.
Classified as: neuron; type B pancreatic cell; intestinal epithelial cell

Functions of GIP and GLP-1, two agonists of which are found in the weight-loss drug tirzepatide (a.k.a. Mounjaro).

"Pancreatic and exopancreatic function of glucose‐dependent insulinotropic polypepide (GIP) and glucagon‐like peptide (GLP)‐1. GIP acts directly on the endocrine pancreas, bone, fat, gastrointestinal (GI) tract and brain. GLP‐1 acts directly on the endocrine pancreas, gastrointestinal tract, heart and brain."  From Figure 2 in https://pmc.ncbi.nlm.nih.gov/articles/PMC4020673/.

How the pathway is wired:
- GCG drives transcription or translation of GCG
- GCG stimulates Memory
- GCG stimulates [Hunger]
- GCG stimulates Insulin
- GCG -| Glucagon
- GCG -| [Apoptosis]
- GCG stimulates Proliferation
- GCG stimulates Cardioprotection
- GCG stimulates Cardiac output
- GCG -| Gastric emptying
- GIP stimulates Memory
- GIP stimulates Bone formation
- GIP stimulates Insulin
- GIP stimulates Glucagon
- GIP -| [Apoptosis]
- GIP stimulates Proliferation
- GIP stimulates Fat accumulation
- GIP -| [Gastric acid secretion]

Members (2): GIP, GCG

Compounds: Insulin, Glucagon

Linked pathways: Apoptosis; Hunger; Gastric acid secretion
Diagram labels: Brain; Bone; Pancreas; Beta cell; GI tract; Adipose tissue; Heart
References:
- Seino Y et al. (2010) GIP and GLP-1, the two incretin hormones: Similarities and differences. J Diabetes Investig. PMID 24843404